Virion - Hepatitis viruses - Galdieria sulphuraria
KEGG pathway gsl03272
Organism: Galdieria sulphuraria (Eukaryotes > Plants > Red algae > Bangiophyceae)
Projected from a reference pathway through KEGG orthologs, so not all of it need apply to this organism.
Class: Genetic Information Processing > Information processing in viruses

## Genes
Gasu_18390: programmed cell death 6-interacting protein [K12200]
Gasu_36450: charged multivesicular body protein 1 [K12197]
Gasu_48790: charged multivesicular body protein 1 [K12197]
Gasu_56720: hypothetical protein [K15053]
Gasu_30700: AAA-type ATPase [K12196]
Gasu_41860: ESCRT-I complex subunit TSG11 [K12183]
Gasu_42250: ESCRT-I complex subunit TSG11 [K12183]
